# RNA processing > RNA modification > mRNA methylation > adenosine N6-methylation > adenosine N6-methyltransferase complex > component MTB

Organism: Capsicum annuum
Source: MapMan bin assignment (PLAZA 5.0)

Genes assigned to this bin (2):
- CAN.G694.94
- CAN.G694.95

Identifier: 16.5.8.1.1.2
Parent bin: RNA processing > RNA modification > mRNA methylation > adenosine N6-methylation > adenosine N6-methyltransferase complex
